Pathway: Phenylalanine, tyrosine and tryptophan biosynthesis - Microcoleus vaginatus
KEGG pathway mvag00400
Organism: Microcoleus vaginatus (Prokaryotes > Bacteria > Cyanobacteriota > Microcoleus)
Genes are placed on KEGG's reference pathway by orthology. The organism may not use every step.
Class: Metabolism > Amino acid metabolism

Tryptophan biosynthesis, chorismate => tryptophan (module M00023, complete in this genome):
(1) Chorismate => Anthranilate. Chorismate + Ammonia <=> Anthranilate + Pyruvate + H2O (R00985, EC 4.1.3.27). Catalysed by anthranilate synthase component I: trpE (D0A34_24735); anthranilate synthase component II: D0A34_24840. Alternatively: Chorismate + L-Glutamine <=> Anthranilate + Pyruvate + L-Glutamate (R00986, EC 4.1.3.27). Catalysed by anthranilate synthase component I: trpE; anthranilate synthase component II: D0A34_24840.
(2) Anthranilate <=> N-(5-Phospho-D-ribosyl)anthranilate. N-(5-Phospho-D-ribosyl)anthranilate + Diphosphate <=> Anthranilate + 5-Phospho-alpha-D-ribose 1-diphosphate (R01073, EC 2.4.2.18). Catalysed by anthranilate phosphoribosyltransferase: trpD (D0A34_18095).
(3) N-(5-Phospho-D-ribosyl)anthranilate <=> 1-(2-Carboxyphenylamino)-1-deoxy-D-ribulose 5-phosphate (R03509, EC 5.3.1.24). Catalysed by phosphoribosylanthranilate isomerase: D0A34_05730.
(4) 1-(2-Carboxyphenylamino)-1-deoxy-D-ribulose 5-phosphate <=> Indoleglycerol phosphate. 1-(2-Carboxyphenylamino)-1-deoxy-D-ribulose 5-phosphate <=> Indoleglycerol phosphate + CO2 + H2O (R03508, EC 4.1.1.48). Catalysed by indole-3-glycerol phosphate synthase: trpC (D0A34_23180).
(5) Indoleglycerol phosphate <=> L-Tryptophan. L-Serine + Indoleglycerol phosphate <=> L-Tryptophan + D-Glyceraldehyde 3-phosphate + H2O (R02722, EC 4.2.1.20). Catalysed by tryptophan synthase alpha chain: trpA (D0A34_24260); tryptophan synthase beta chain: trpB (D0A34_05605).

Shikimate pathway, phosphoenolpyruvate + erythrose-4P => chorismate (module M00022, partly present):
(1) Phosphoenolpyruvate + D-Erythrose 4-phosphate => 2-Dehydro-3-deoxy-D-arabino-heptonate 7-phosphate. Phosphoenolpyruvate + D-Erythrose 4-phosphate + H2O <=> 2-Dehydro-3-deoxy-D-arabino-heptonate 7-phosphate + Orthophosphate (R01826, EC 2.5.1.54). Catalysed by 3-deoxy-7-phosphoheptulonate synthase: aroF (D0A34_20465), aroF (D0A34_12605).
(2) 2-Dehydro-3-deoxy-D-arabino-heptonate 7-phosphate => 3-Dehydroquinate. 2-Dehydro-3-deoxy-D-arabino-heptonate 7-phosphate <=> 3-Dehydroquinate + Orthophosphate (R03083, EC 4.2.3.4). Catalysed by 3-dehydroquinate synthase: D0A34_09140.
(3) 3-Dehydroquinate <=> 3-Dehydroshikimate. 3-Dehydroquinate <=> 3-Dehydroshikimate + H2O (R03084, EC 4.2.1.10). Catalysed by 3-dehydroquinate dehydratase II: aroQ (D0A34_09925).
(4) 3-Dehydroshikimate <=> Shikimate. Reaction R02413. No gene is listed for this step.
(5) Shikimate => Shikimate 3-phosphate. ATP + Shikimate <=> ADP + Shikimate 3-phosphate (R02412, EC 2.7.1.71). Catalysed by shikimate kinase: D0A34_10765.
(6) Shikimate 3-phosphate <=> 5-O-(1-Carboxyvinyl)-3-phosphoshikimate. Phosphoenolpyruvate + Shikimate 3-phosphate <=> Orthophosphate + 5-O-(1-Carboxyvinyl)-3-phosphoshikimate (R03460, EC 2.5.1.19). Catalysed by 3-phosphoshikimate 1-carboxyvinyltransferase: aroA (D0A34_22300).
(7) 5-O-(1-Carboxyvinyl)-3-phosphoshikimate => Chorismate. 5-O-(1-Carboxyvinyl)-3-phosphoshikimate <=> Chorismate + Orthophosphate (R01714, EC 4.2.3.5). Catalysed by chorismate synthase: D0A34_09395.

Phenylalanine biosynthesis, chorismate => phenylpyruvate => phenylalanine (module M00024, partly present):
(1) Chorismate <=> Prephenate (R01715, EC 5.4.99.5). Catalysed by chorismate mutase: aroH (D0A34_01685).
(2) Prephenate => Phenylpyruvate. Prephenate <=> Phenylpyruvate + H2O + CO2 (R01373, EC 4.2.1.51). Catalysed by prephenate dehydratase: D0A34_22430.
(3) Phenylpyruvate <=> L-Phenylalanine. L-Phenylalanine + 2-Oxoglutarate <=> Phenylpyruvate + L-Glutamate (R00694, EC 2.6.1.1, 2.6.1.9). Catalysed by aspartate aminotransferase: D0A34_15695; histidinol-phosphate aminotransferase: D0A34_04660, hisC (D0A34_06025); aspartate aminotransferase: D0A34_24800.

Further reactions:
- 3-(4-Hydroxyphenyl)pyruvate <=> L-Tyrosine. L-Tyrosine + 2-Oxoglutarate <=> 3-(4-Hydroxyphenyl)pyruvate + L-Glutamate (R00734, EC 2.6.1.1, 2.6.1.9). Catalysed by aspartate aminotransferase: D0A34_15695; histidinol-phosphate aminotransferase: D0A34_04660, hisC; aspartate aminotransferase: D0A34_24800.
- L-Arogenate => L-Tyrosine. L-Arogenate + NADP+ <=> L-Tyrosine + CO2 + NADPH + H+ (R00733, EC 1.3.1.78). Catalysed by arogenate dehydrogenase (NADP+): D0A34_12960.
- L-Arogenate => L-Phenylalanine. L-Arogenate <=> L-Phenylalanine + H2O + CO2 (R00691, EC 4.2.1.51). Catalysed by prephenate dehydratase: D0A34_22430.
- Indoleglycerol phosphate <=> Indole. Indoleglycerol phosphate <=> Indole + D-Glyceraldehyde 3-phosphate (R02340, EC 4.2.1.20). Catalysed by tryptophan synthase alpha chain: trpA; tryptophan synthase beta chain: trpB.
- Indole => L-Tryptophan. L-Serine + Indole <=> L-Tryptophan + H2O (R00674, EC 4.2.1.20). Catalysed by tryptophan synthase alpha chain: trpA; tryptophan synthase beta chain: trpB.

Modules complete in this genome:
- Tryptophan biosynthesis, chorismate => tryptophan (M00023)
